Organism: Methylococcus capsulatus Bath, genome GCF_000008325.1 (Gammaproteobacteria); 1 of 4 orthologous groups of one pathway present.

- FhaC, Two-partner (type Vb) secretion system  protein, HlyB/FhaC/ShlB/HecB family (COG2831): MCA_RS10910 (WP_228370190.1, 547 aa)
Not found in this genome: TamB (COG2911), Hia (COG5295), EstA (COG5571)

Pathway or system: Type V secretion system.
